Clusters of the STRING functional association network
Organism: Brettanomyces bruxellensis

Mixed, incl. ANK repeat, and SIT4 phosphatase-associated protein: A0A3F2XW87, A0A3F2XXS1, A0A3F2XXU6, BN3033_LOCUS58, A0A3F2XZ91, A0A3F2Y1M1, A0A3F2Y247, A0A3F2Y2H2, A0A3F2Y2U1, A0A3F2Y3D2, A0A3F2Y5V7, A0A3F2Y6T0, A0A3F2Y713, A0A3F2Y7H8, A0A3F2Y7Q6, A0A3F2Y8M0
HSP90 chaperone cycle for steroid hormone receptors (SHR) in the presence of ligand, and DnaJ molecular chaperone homology domain: BN3033_LOCUS20, A0A3F2XY78, A0A3F2XYQ4, A0A3F2XZG6, A0A3F2Y0E5, A0A3F2Y0G0, A0A3F2Y0Z3, A0A3F2Y244, A0A3F2Y3B8, A0A3F2Y3C1, A0A3F2Y3H5, A0A3F2Y3K0, A0A3F2Y3W3, A0A3F2Y492, A0A3F2Y4I5, A0A3F2Y5T0, A0A3F2Y5T7, A0A3F2Y6S8, A0A3F2Y7A1, A0A3F2Y7J0, A0A3F2Y8U8
HSP90 chaperone cycle for steroid hormone receptors (SHR) in the presence of ligand, and DnaJ molecular chaperone homology domain: BN3033_LOCUS20, A0A3F2XY78, A0A3F2XZG6, A0A3F2Y0E5, A0A3F2Y0Z3, A0A3F2Y244, A0A3F2Y3B8, A0A3F2Y3C1, A0A3F2Y3H5, A0A3F2Y3W3, A0A3F2Y492, A0A3F2Y5T0, A0A3F2Y5T7, A0A3F2Y6S8, A0A3F2Y7J0
HSP90 chaperone cycle for steroid hormone receptors (SHR) in the presence of ligand: BN3033_LOCUS20, A0A3F2Y244, A0A3F2Y3C1, A0A3F2Y3H5, A0A3F2Y492
Endoplasmic reticulum lumen, and DnaJ molecular chaperone homology domain: A0A3F2XZG6, A0A3F2Y0E5, A0A3F2Y0Z3, A0A3F2Y5T7, A0A3F2Y7J0
Mixed, incl. SIT4 phosphatase-associated protein, and Calcineurin-mediated signaling: A0A3F2XW87, A0A3F2XXU6, A0A3F2Y247, A0A3F2Y3D2, A0A3F2Y713, A0A3F2Y7Q6, A0A3F2Y8M0
Protein refolding: A0A3F2XWA4, A0A3F2XYZ7, A0A3F2Y495, A0A3F2Y5I2, A0A3F2Y6T5, A0A3F2Y782
Hsp90 protein binding, and Protein peptidyl-prolyl isomerization: A0A3F2XXP5, A0A3F2Y4A2, A0A3F2Y7C3, A0A3F2Y8W7, A0A3F2Y9K3
Mixed, incl. Detoxification of Reactive Oxygen Species, and Protein disulfide isomerase activity: A0A1L5YR35, A0A3F2XW80, A0A3F2XWA2, A0A3F2XWI0, HYR1, A0A3F2XWK7, A0A3F2XWM8, A0A3F2XX36, A0A3F2XXF0, A0A3F2XXL1, A0A3F2XXR3, A0A3F2XYF5, A0A3F2XYL9, A0A3F2XYS6, A0A3F2XZ08, A0A3F2XZ33, A0A3F2Y1C7, A0A3F2Y1W1, A0A3F2Y201, A0A3F2Y2F7, A0A3F2Y2J2, A0A3F2Y2X2, A0A3F2Y2Z8, A0A3F2Y346, A0A3F2Y537, A0A3F2Y5L6, A0A3F2Y5P5, A0A3F2Y6B6, A0A3F2Y6C1, A0A3F2Y6J9, A0A3F2Y7K3, A0A3F2Y8B9, A0A3F2Y8T7, A0A3F2Y9F5, A0A3F2Y9L0, A0A3F2Y9W2
Detoxification of Reactive Oxygen Species, and Peroxiredoxin, AhpC-type: A0A1L5YR35, A0A3F2XW80, A0A3F2XWA2, A0A3F2XWI0, HYR1, A0A3F2XXR3, A0A3F2XYF5, A0A3F2XYL9, A0A3F2XYS6, A0A3F2XZ08, A0A3F2XZ33, A0A3F2Y1C7, A0A3F2Y1W1, A0A3F2Y201, A0A3F2Y2F7, A0A3F2Y2X2, A0A3F2Y6J9, A0A3F2Y8T7, A0A3F2Y9F5, A0A3F2Y9L0, A0A3F2Y9W2
Detoxification of Reactive Oxygen Species, and Peroxiredoxin, AhpC-type: A0A3F2XWA2, A0A3F2XWI0, HYR1, A0A3F2XXR3, A0A3F2XYF5, A0A3F2XYL9, A0A3F2XZ08, A0A3F2XZ33, A0A3F2Y1W1, A0A3F2Y2F7, A0A3F2Y2X2, A0A3F2Y6J9, A0A3F2Y8T7, A0A3F2Y9F5, A0A3F2Y9L0, A0A3F2Y9W2
Protein repair, and AhpC/TSA family: A0A3F2XWI0, HYR1, A0A3F2XXR3, A0A3F2XYL9, A0A3F2XZ08, A0A3F2Y1W1, A0A3F2Y2F7, A0A3F2Y2X2, A0A3F2Y6J9, A0A3F2Y9L0, A0A3F2Y9W2
AhpC/TSA family, and Protein repair: A0A3F2XWI0, HYR1, A0A3F2XXR3, A0A3F2Y2F7, A0A3F2Y9L0
Heavy-metal-associated domain, and Superoxide dismutase activity: A0A1L5YR35, A0A3F2XW80, A0A3F2XYS6, A0A3F2Y1C7, A0A3F2Y201
Protein disulfide isomerase activity, and Calnexin/calreticulin cycle: A0A3F2XWK7, A0A3F2XWM8, A0A3F2XX36, A0A3F2XXF0, A0A3F2XXL1, A0A3F2Y2J2, A0A3F2Y2Z8, A0A3F2Y346, A0A3F2Y537, A0A3F2Y5L6, A0A3F2Y5P5, A0A3F2Y6B6, A0A3F2Y6C1, A0A3F2Y7K3, A0A3F2Y8B9
Protein disulfide isomerase activity, and Calnexin/calreticulin cycle: A0A3F2XWK7, A0A3F2XWM8, A0A3F2XX36, A0A3F2XXF0, A0A3F2Y346, A0A3F2Y537, A0A3F2Y8B9
Chaperonin-mediated protein folding: A0A3F2Y033, A0A3F2Y1Y3, A0A3F2Y236, A0A3F2Y2S2, A0A3F2Y5N9, A0A3F2Y833, A0A3F2Y873, A0A3F2Y8N8, A0A3F2Y8Z8, A0A3F2Y957, A0A3F2Y9H1
Chaperonin-containing T-complex: A0A3F2Y1Y3, A0A3F2Y236, A0A3F2Y2S2, A0A3F2Y873, A0A3F2Y957, A0A3F2Y9H1
Protein targeting to mitochondrion, and Mitochondrial calcium ion transport: PIM1, A0A3F2XX42, A0A3F2XX93, A0A3F2XXB7, TIM10, A0A3F2XXR1, A0A3F2XYA8, A0A3F2XZ46, A0A3F2XZ80, A0A3F2XZF6, A0A3F2XZG3, A0A3F2XZU5, A0A3F2XZX4, A0A3F2XZY4, A0A3F2Y092, A0A3F2Y0I1, A0A3F2Y0J9, A0A3F2Y0M5, A0A3F2Y0T2, A0A3F2Y0W3, A0A3F2Y1E8, A0A3F2Y1R1, A0A3F2Y229, A0A3F2Y242, A0A3F2Y340, A0A3F2Y5E8, A0A3F2Y5J2, A0A3F2Y5S7, A0A3F2Y6H1, A0A3F2Y6K7, A0A3F2Y742, A0A3F2Y7D7, TIM17, A0A3F2Y7I1, A0A3F2Y7X4, A0A3F2Y949, A0A3F2Y9H0, A0A3F2Y9K8, A0A3F2YA08, A0A3F2YAE9
Protein targeting to mitochondrion: A0A3F2XX93, A0A3F2XXB7, TIM10, A0A3F2XXR1, A0A3F2XYA8, A0A3F2XZ80, A0A3F2XZF6, A0A3F2XZG3, A0A3F2XZX4, A0A3F2XZY4, A0A3F2Y092, A0A3F2Y0J9, A0A3F2Y0M5, A0A3F2Y0T2, A0A3F2Y0W3, A0A3F2Y1E8, A0A3F2Y1R1, A0A3F2Y229, A0A3F2Y242, A0A3F2Y340, A0A3F2Y5E8, A0A3F2Y5J2, A0A3F2Y5S7, A0A3F2Y6K7, A0A3F2Y742, TIM17, A0A3F2Y7I1
TIM23 mitochondrial import inner membrane translocase complex, and Protein insertion into mitochondrial inner membrane: A0A3F2XX93, TIM10, A0A3F2XXR1, A0A3F2XYA8, A0A3F2XZ80, A0A3F2XZF6, A0A3F2XZX4, A0A3F2Y092, A0A3F2Y1R1, A0A3F2Y340, A0A3F2Y5E8, A0A3F2Y5S7, A0A3F2Y6K7, A0A3F2Y742, TIM17, A0A3F2Y7I1
TIM23 mitochondrial import inner membrane translocase complex: A0A3F2XYA8, A0A3F2Y1R1, A0A3F2Y5S7, A0A3F2Y6K7, TIM17, A0A3F2Y7I1
Mixed, incl. Ankyrin repeat, and Histone deacetylase binding: BN3033_LOCUS58, A0A3F2Y1M1, A0A3F2Y2H2, A0A3F2Y2U1, A0A3F2Y6T0, A0A3F2Y7H8
TIM22 mitochondrial import inner membrane insertion complex, and Tim10/DDP family zinc finger: A0A3F2XX93, TIM10, A0A3F2Y092, A0A3F2Y340, A0A3F2Y742
Mitochondrial outer membrane translocase complex, and RAC2 GTPase cycle: A0A3F2XXB7, A0A3F2XZG3, A0A3F2XZY4, A0A3F2Y0J9, A0A3F2Y0M5, A0A3F2Y0T2, A0A3F2Y0W3, A0A3F2Y1E8, A0A3F2Y229, A0A3F2Y242, A0A3F2Y5J2
Mitochondrial outer membrane translocase complex: A0A3F2XZG3, A0A3F2XZY4, A0A3F2Y0W3, A0A3F2Y229, A0A3F2Y5J2
SAM complex, and RAC2 GTPase cycle: A0A3F2Y0J9, A0A3F2Y0M5, A0A3F2Y0T2, A0A3F2Y1E8, A0A3F2Y242
Mitochondrial calcium ion transport, and Lon protease (S16) C-terminal proteolytic domain: PIM1, A0A3F2XX42, A0A3F2XZ46, A0A3F2XZU5, A0A3F2Y0I1, A0A3F2Y6H1, A0A3F2Y7X4, A0A3F2Y949, A0A3F2Y9K8, A0A3F2YA08, A0A3F2YAE9
Mitochondrial calcium ion transport: A0A3F2XX42, A0A3F2XZ46, A0A3F2XZU5, A0A3F2Y0I1, A0A3F2Y7X4, A0A3F2Y949
Mostly uncharacterized, incl. Sulfur relay system, and Gamma-tubulin small complex: A0A3F2XWD9, A0A3F2XX34, A0A3F2XXP4, BN3033_LOCUS8, A0A3F2XZ95, A0A3F2XZA8, A0A3F2Y002, A0A3F2Y038, A0A3F2Y1I6, A0A3F2Y1T1, A0A3F2Y2G3, A0A3F2Y3D3, A0A3F2Y3Z6, A0A3F2Y429, A0A3F2Y4P1, A0A3F2Y590, A0A3F2Y655, A0A3F2Y6C0, A0A3F2Y6D9, A0A3F2Y6H7, A0A3F2Y6I6, A0A3F2Y6J2, A0A3F2Y7V1, A0A3F2Y8F7, A0A3F2Y8I1, A0A3F2Y902
Mixed, incl. Gamma-tubulin small complex, and Shigellosis: A0A3F2XX34, BN3033_LOCUS8, A0A3F2XZ95, A0A3F2XZA8, A0A3F2Y002, A0A3F2Y038, A0A3F2Y1I6, A0A3F2Y2G3, A0A3F2Y4P1, A0A3F2Y6C0, A0A3F2Y6H7, A0A3F2Y6I6, A0A3F2Y6J2, A0A3F2Y7V1, A0A3F2Y8I1
Gamma-tubulin small complex, and DASH complex: BN3033_LOCUS8, A0A3F2XZA8, A0A3F2Y002, A0A3F2Y4P1, A0A3F2Y6C0
Mixed, incl. Sulfide oxidation to sulfate, and Saccharopine dehydrogenase NADP binding domain: A0A3F2XX34, A0A3F2Y038, A0A3F2Y2G3, A0A3F2Y6H7, A0A3F2Y7V1, A0A3F2Y8I1
Mixed, incl. SANT  SWI3, ADA2, N-CoR and TFIIIB DNA-binding domains, and Permease for cytosine/purines, uracil, thiamine, allantoin: A0A3F2XWD9, A0A3F2XXP4, A0A3F2Y1T1, A0A3F2Y3D3, A0A3F2Y3Z6, A0A3F2Y429, A0A3F2Y590, A0A3F2Y655, A0A3F2Y6D9, A0A3F2Y8F7, A0A3F2Y902
RNA polymerase I core factor complex, and Permease for cytosine/purines, uracil, thiamine, allantoin: A0A3F2XWD9, A0A3F2XXP4, A0A3F2Y3D3, A0A3F2Y8F7, A0A3F2Y902
Mixed, incl. Ketopantoate reductase PanE/ApbA, and Mitotic spindle: A0A3F2XXJ4, A0A3F2XXK5, A0A3F2XXR2, BN3033_LOCUS10, A0A3F2XZ90, A0A3F2Y234, A0A3F2Y302, A0A3F2Y481, A0A3F2Y559, A0A3F2Y5E5, A0A3F2Y5J3, A0A3F2Y9Z5, A0A3F2YA61, A0A3F2YA90, A0A3F2YAB9
Mixed, incl. RTA1 like protein, and Ketopantoate reductase PanE/ApbA: A0A3F2XXJ4, A0A3F2XXK5, A0A3F2XZ90, A0A3F2Y481, A0A3F2Y559, A0A3F2Y5J3, A0A3F2Y9Z5, A0A3F2YA61, A0A3F2YA90, A0A3F2YAB9
Mixed, incl. Endopeptidase activity, and Helix loop helix domain: A0A3F2XWL1, A0A3F2XWL5, A0A3F2XWX0, BN3033_LOCUS42, BN3033_LOCUS68, A0A3F2XYJ2, A0A3F2XYL4, A0A3F2XZN1, A0A3F2XZR0, A0A3F2Y070, A0A3F2Y0C0, A0A3F2Y135, A0A3F2Y182, A0A3F2Y1A7, A0A3F2Y1B5, A0A3F2Y1J6, A0A3F2Y1L9, A0A3F2Y2A0, A0A3F2Y3H0, A0A3F2Y3J2, A0A3F2Y3S9, A0A3F2Y3W1, A0A3F2Y444, A0A3F2Y547, A0A3F2Y5A5, A0A3F2Y5J5, A0A3F2Y5U7, A0A3F2Y5Z7, A0A3F2Y6I1, A0A3F2Y6M1, A0A3F2Y7R1, A0A3F2Y813, A0A3F2Y8E7
Mixed, incl. Aspartic-type peptidase activity, and Subtilase family: A0A3F2XWL1, A0A3F2XWX0, BN3033_LOCUS42, BN3033_LOCUS68, A0A3F2XYJ2, A0A3F2Y070, A0A3F2Y0C0, A0A3F2Y182, A0A3F2Y1A7, A0A3F2Y1J6, A0A3F2Y2A0, A0A3F2Y3H0, A0A3F2Y3J2, A0A3F2Y3S9, A0A3F2Y444, A0A3F2Y547, A0A3F2Y5A5, A0A3F2Y5J5, A0A3F2Y5Z7, A0A3F2Y6M1, A0A3F2Y8E7
Mixed, incl. Aspartic-type peptidase activity, and Carboxypeptidase: A0A3F2XWX0, BN3033_LOCUS42, BN3033_LOCUS68, A0A3F2XYJ2, A0A3F2Y0C0, A0A3F2Y182, A0A3F2Y1J6, A0A3F2Y2A0, A0A3F2Y3H0, A0A3F2Y3S9, A0A3F2Y444, A0A3F2Y547, A0A3F2Y5A5, A0A3F2Y5J5, A0A3F2Y5Z7
